Protein biosynthesis > ribosome biogenesis > large ribosomal subunit (LSU) > LSU proteome > component RPL28
Petunia axillaris, MapMan bin assignment (PLAZA 5.0)

Identifier: 17.1.2.1.29
Parent bin: Protein biosynthesis > ribosome biogenesis > large ribosomal subunit (LSU) > LSU proteome

Genes assigned to this bin (2):
- Peaxi162Scf00038g01242
- Peaxi162Scf00207g01137
